Heparan sulfate biosynthesis in Chytriomyces confervae

Class: Glycan metabolism. Proteins placed by automatic annotation (unreviewed entries).

Member: protein xylosyltransferase (EC 2.4.2.26). Genes: CcCBS67573_g04601 (A0A507FCQ1), CcCBS67573_g00761 (A0A507FRV4)
  L-seryl-[protein] + UDP-alpha-D-xylose = 3-O-(beta-D-xylosyl)-L-seryl-[protein] + UDP + H(+) [RHEA:50192]
